Protein homeostasis > protein quality control > smallHsp holdase chaperone activities > class-M-II protein
Musa acuminata, MapMan bin assignment (PLAZA 5.0)

Identifier: 19.1.8.9
Parent bin: Protein homeostasis > protein quality control > smallHsp holdase chaperone activities

Genes assigned to this bin (1):
- Ma09_g29150
